Butanoate metabolism - Melioribacter roseus
KEGG pathway mro00650
Organism: Melioribacter roseus (Prokaryotes > Bacteria > Ignavibacteriota > Melioribacter)
Derived from the reference map by orthology, which does not show that the pathway is active here.
Class: Metabolism > Carbohydrate metabolism

GABA (gamma-Aminobutyrate) shunt (module M00027, partly present)
Step 1: L-Glutamate => 4-Aminobutanoate. Reaction R00261. No gene is listed for this step.
Step 2: 4-Aminobutanoate <=> Succinate semialdehyde. 4-Aminobutanoate + 2-Oxoglutarate <=> Succinate semialdehyde + L-Glutamate (R01648, EC 2.6.1.19). Catalysed by 4-aminobutyrate aminotransferase / (S)-3-amino-2-methylpropionate transaminase / 5-aminovalerate transaminase: MROS_1264.
Step 3: Succinate semialdehyde => Succinate. Succinate semialdehyde + NAD+ + H2O <=> Succinate + NADH + H+ (R00713, EC 1.2.1.16). Catalysed by succinate-semialdehyde dehydrogenase / glutarate-semialdehyde dehydrogenase: MROS_0734. Alternatively: Succinate semialdehyde + NADP+ + H2O <=> Succinate + NADPH + H+ (R00714, EC 1.2.1.16, 1.2.1.79). Catalysed by succinate-semialdehyde dehydrogenase / glutarate-semialdehyde dehydrogenase: MROS_0734.

Further reactions
Acetyl-CoA <=> Acetoacetyl-CoA. 2 Acetyl-CoA <=> CoA + Acetoacetyl-CoA (R00238, EC 2.3.1.9). Catalysed by acetyl-CoA C-acetyltransferase: MROS_2203.
Succinate <=> Fumarate. Quinone + Succinate <=> Hydroquinone + Fumarate (R02164, EC 1.3.5.1). Catalysed by succinate dehydrogenase flavoprotein subunit: MROS_0458; succinate dehydrogenase iron-sulfur subunit: MROS_0457; succinate dehydrogenase cytochrome b subunit: MROS_0459.
Pyruvate => (S)-2-Acetolactate. (S)-2-Acetolactate + CO2 <=> 2 Pyruvate (R00226, EC 2.2.1.6). Catalysed by acetolactate synthase I/II/III large subunit: MROS_0239; acetolactate synthase I/III small subunit: MROS_0238.
Pyruvate => Acetyl-CoA. 2 Reduced ferredoxin + Acetyl-CoA + CO2 + 2 H+ <=> 2 Oxidized ferredoxin + Pyruvate + CoA (R01196, EC 1.2.7.1, 1.2.7.11). Catalysed by 2-oxoglutarate/2-oxoacid ferredoxin oxidoreductase subunit alpha: MROS_1977, MROS_2262; 2-oxoglutarate/2-oxoacid ferredoxin oxidoreductase subunit beta: MROS_1978, MROS_2263; pyruvate-ferredoxin/flavodoxin oxidoreductase: MROS_2663.
Butanal => Butanoyl-CoA. Butanal + CoA + NAD+ <=> Butanoyl-CoA + NADH + H+ (R01172, EC 1.2.1.10). Catalysed by acetaldehyde dehydrogenase (acetylating): MROS_0357.
Crotonoyl-CoA <=> (S)-3-Hydroxybutanoyl-CoA. (S)-3-Hydroxybutanoyl-CoA <=> Crotonoyl-CoA + H2O (R03026, EC 4.2.1.150). Catalysed by short-chain-enoyl-CoA hydratase: MROS_1809.
(S)-3-Hydroxybutanoyl-CoA <=> Acetoacetyl-CoA. (S)-3-Hydroxybutanoyl-CoA + NADP+ <=> Acetoacetyl-CoA + NADPH + H+ (R01976, EC 1.1.1.157). Catalysed by 3-hydroxybutyryl-CoA dehydrogenase: MROS_1925, MROS_2536.
Glutaconyl-1-CoA => Crotonoyl-CoA. Glutaconyl-1-CoA <=> Crotonoyl-CoA + CO2 (R03028, EC 1.3.8.6, 7.2.4.5). Catalysed by carboxybiotin decarboxylase: MROS_0647; glutaconyl-CoA/methylmalonyl-CoA decarboxylase subunit gamma: MROS_0646.
4-Hydroxybutanoic acid <=> 4-Hydroxybutyryl-CoA. 4-Hydroxybutanoic acid + Acetyl-CoA <=> 4-Hydroxybutyryl-CoA + Acetate (R05336, EC 2.8.3.-). Catalysed by 4-hydroxybutyrate CoA-transferase: MROS_2407.
